Organism: Cereibacter sphaeroides 2.4.1. Proteins placed by automatic annotation (unreviewed entries).

Sub-pathway: isocitrate from oxaloacetate
Step 1 of 2: citrate synthase (unknown stereospecificity) (EC 2.3.3.16); citrate (Si)-synthase (EC 2.3.3.1). Genes: gltA (RSP_1994, Q3J4Z0)
  oxaloacetate + acetyl-CoA + H2O = citrate + CoA + H(+) [RHEA:16845]
Step 2 of 2: aconitate hydratase (EC 4.2.1.3); 2-methylisocitrate dehydratase (EC 4.2.1.99). Genes: RSP_1806 (Q3J5I1)
  citrate = D-threo-isocitrate [RHEA:10336]
  (2S,3R)-3-hydroxybutane-1,2,3-tricarboxylate = 2-methyl-cis-aconitate + H2O [RHEA:17941]

Sub-pathway: succinate from succinyl-CoA (ligase route)
Step 1 of 1: succinate--CoA ligase (ADP-forming) (EC 6.2.1.5); succinate--CoA ligase (GDP-forming) (EC 6.2.1.4). Genes: sucD (RSP_0966, Q3IZ85)
  succinate + ATP + CoA = succinyl-CoA + ADP + phosphate [RHEA:17661]
  GTP + succinate + CoA = succinyl-CoA + GDP + phosphate [RHEA:22120]

Sub-pathway: fumarate from succinate (eukaryal route)
Step 1 of 1: succinate dehydrogenase (EC 1.3.5.1). Genes: sdhB (RSP_0979, Q3IZ72), sdhA (RSP_0976, Q3IZ75)
  a quinone + succinate = fumarate + a quinol [RHEA:40523]

Sub-pathway: (S)-malate from fumarate
Step 1 of 1: fumarate hydratase (EC 4.2.1.2). Genes: fumC (RSP_2138, Q3J4J3)
  (S)-malate = fumarate + H2O [RHEA:12460]

Not placed at a step:
Other members. Genes: frdB (RSP_3150, Q3IXG8)

Pathway: tricarboxylic acid cycle (carbohydrate metabolism) in Cereibacter sphaeroides 2.4.1.
